# Styrene degradation - Tuanshanicoccus lijuaniae
KEGG pathway tlj00643
Organism: Tuanshanicoccus lijuaniae (Prokaryotes > Bacteria > Bacilli > Tuanshanicoccus)
Genes are placed on KEGG's reference pathway by orthology. The organism may not use every step.
Only part of this genome's gene assignments is listed here.
Class: Metabolism > Xenobiotics biodegradation and metabolism

Reactions:
* 3-Vinylcatechol => 2-Hydroxy-6-oxoocta-2,4,7-trienoate. 3-Vinylcatechol + Oxygen <=> 2-Hydroxy-6-oxoocta-2,4,7-trienoate (R05404, EC 1.13.11.2). Catalysed by catechol 2,3-dioxygenase: I4Q36_04125.
